Organism: Anatilimnocola aggregata. Proteins placed by automatic annotation (unreviewed entries).

Sub-pathway: malonyl-CoA from acetyl-CoA
Step 1 of 1: biotin carboxylase (EC 6.3.4.14). Genes: accC (ETAA8_59130, A0A517YKL9)
  N(6)-biotinyl-L-lysyl-[protein] + hydrogencarbonate + ATP = N(6)-carboxybiotinyl-L-lysyl-[protein] + ADP + phosphate + H(+) [RHEA:13501]
Step 1 of 1: acetyl-CoA carboxytransferase (EC 2.1.3.15). Genes: accD (ETAA8_13960, A0A517Y7V4), accA (ETAA8_25680, A0A517YB50)
  N(6)-carboxybiotinyl-L-lysyl-[protein] + acetyl-CoA = N(6)-biotinyl-L-lysyl-[protein] + malonyl-CoA [RHEA:54728]

Pathway: malonyl-CoA biosynthesis (lipid metabolism) in Anatilimnocola aggregata.
